NPPB
Organism: Equus caballus

Receptors in cell-cell communication lists:
- NPR1: listed by ConnectomeDB2025; inferred from the human pair; PMID 1309330, 39261724
- NPR2: listed by ConnectomeDB2025; inferred from the human pair; PMID 2570358
- NPR3: listed by ConnectomeDB2025; inferred from the human pair; PMID 11533490, 1309330, 7901875